salidroside biosynthesis

Organism: Zea mays Tzi8
Source: MaizeGDB_E2P2_Tzi8 E2P2 pathway table (computationally predicted pathway/genome database)

Identifier: PWY-6802
Pathway class: Secondary Metabolite Biosynthesis
Evidence in the reference record: computational

Summary (from the reference record of this pathway):
salidroside is an important pharmaceutical compound isolated from Rhodiola species. These species are mainly found in alpine regions of Asia and Scandinavia. salidroside is an adaptogen with medicinal properties such as anti-fatigue, anti-senescence and anti-radiation effects. Natural habitats are limiting for its continuous supply and the cultivation of this plant requires 4-5 years, therefore, alternate ways to produce salidroside have been explored using in vitro studies. salidroside is a phenylethanoid glycoside and is derived from phenylalanine or L-tyrosine. Over expression of PAL gene did not increase salidroside production as shown in this study [PMID 18426479]. salidroside production, using Rhodiola sachalinensis hairy roots induced by Agrobacterium rhizogenes gave promising yields. The optimal concentration of the precursors; tyrosol, phenylalanine and L-tyrosine along with elicitor concentration was established in this study [PMID 17329834]. salidroside is mainly found in the roots. The glycosylation of tyrosol is the final step of the biosynthesis of salidroside, the glycosyltransferases responsible for salidroside biosynthesis have been isolated [PMID 21497865] and [PMID 17333022]. The biosynthesis of tyrosol was worked out latter; its precursor was thought to be tyramine, which is synthesized from L-tyrosine. The isolation and over expression of a tyrosine decarboxylase resulted in the increase in tyrosol and salidroside production, indicating its role in the biosynthesis of salidroside [PMID 21538102]. Further, in this study [PMID 15227984] it has been shown that red light promotes salidroside production but decreases the plant biomass.

Reactions in order:
1. L-tyrosine + H+ => tyramine + CO2 (EC 4.1.1.28, 4.1.1.25; TYROSINE-DECARBOXYLASE-RXN)
   enzyme: aromatic-L-amino-acid decarboxylase, encoded by Zm00042ab006900, Zm00042ab006910, Zm00042ab006930, Zm00042ab049960, Zm00042ab305880
2. tyramine + dioxygen + H2O => (4-hydroxyphenyl)acetaldehyde + ammonium + hydrogen peroxide (EC 1.4.3.4; RXN-5821)
   no enzyme is linked to this step in the database
3. H+ + (4-hydroxyphenyl)acetaldehyde + NADH => 4-tyrosol + NAD+ (EC 1.1.1.1; RXN3O-4113)
   enzyme: alcohol dehydrogenase, encoded by Zm00042ab007290, Zm00042ab007310, Zm00042ab027110, Zm00042ab027120, Zm00042ab058160, Zm00042ab173890, Zm00042ab193080, Zm00042ab269680
4. 4-tyrosol + UDP-α-D-glucose => salidroside + UDP + H+ (RXN-12370)
   no enzyme is linked to this step in the database

Genes (13): Zm00042ab006900, Zm00042ab006910, Zm00042ab006930, Zm00042ab049960, Zm00042ab305880, Zm00042ab007290, Zm00042ab007310, Zm00042ab027110, Zm00042ab027120, Zm00042ab058160, Zm00042ab173890, Zm00042ab193080, Zm00042ab269680
